ent-kaurene biosynthesis I

Organism: Nelumbo nucifera
Source: SacredlotusCyc enzyme list, placed on PMN pathways by enzyme name (computationally predicted pathway/genome database)

Reaction steps:
1. geranylgeranyl diphosphate => (-)-ent-copalyl diphosphate (EC 5.5.1.13; 5.5.1.13-RXN)
   enzyme: ent-copalyl diphosphate synthase, encoded by LOC104611948, LOC104596661
2. (-)-ent-copalyl diphosphate => diphosphate + ent-kaurene (EC 4.2.3.19; 4.2.3.19-RXN)
   enzyme: ent-kaurene synthase, encoded by LOC104599747

Genes (3): LOC104611948, LOC104596661, LOC104599747

Identifier: PWY-5032
Pathway class: Gibberellin and Gibberellin Precursor Biosynthesis
Part of: superpathway of gibberellin GA12 biosynthesis
Linked pathways: ent-kaurene -> GA12 biosynthesis
Evidence in the reference record: experimental

Summary (from the reference record of this pathway):
General information: The biosynthesis of ent-kaurene represents the first committed step in the biosynthesis of gibberellins in the terpenoid biosynthesis. As diterpenoids, gibberellins are synthesized from the geranylgeranyl diphosphate (GGPP), which is also an essential precursor in the biosynthesis of several isoprenoids necessary for plant growth and development such as carotenoids, prenyl quinines, chlorophylls and formation of geranygeranylated proteins. GGPP synthase catalyzes the condensation of IPP (originating, in plants, from the plastidic methylerythritol phosphate pathway I) with an allylic prenyl diphosphate FPP to give GGPP. Cyclization of the linear GGPP to the tetracyclic ent-kaurene occurs in two steps; first GGPP is converted to the bicyclic compound ent-copalyl diphosphate by an enzyme called copalyl diphosphate synthase (CPS) which is then converted to ent-kaurene by an ent-kaurene synthase (KS). In Arabidopsis, these enzymes have been shown to be localized in plastids. In the fungi Gibberella fujikuroi and Phaeosphaeria spp. CPS and KS activities reside in the same protein, albeit in separate catalytic sites [PMID 9268298, 10644675, 10803977]. In plants, however, both activities are carried by two separate enzymes. In Arabidopsis CPS transcripts are present in much lower quantities than those of KS transcripts, indicating that CPS may act as a bottle-neck regulator functioning as a branch point in terpenoid biosynthesis, and committing to the synthesis of ent-kaurenoids and GAs.
